Pathway: Ascorbate and aldarate metabolism - Porphyromonas cangingivalis
KEGG pathway pcag00053
Organism: Porphyromonas cangingivalis (Prokaryotes > Bacteria > Bacteroidota > Porphyromonas)
The steps and any description are KEGG's general ones. This genome's genes are matched to them by orthology.
Class: Metabolism > Carbohydrate metabolism

## UDP-GlcA/GalA biosynthesis, UDP-Glc => UDP-GlcA => UDP-GalA (module M00999, complete in this genome)
1. UDP-glucose => UDP-glucuronate. UDP-glucose + H2O + 2 NAD+ <=> UDP-glucuronate + 2 NADH + 2 H+ (R00286, EC 1.1.1.22). Catalysed by UDPglucose 6-dehydrogenase: ywqF_1 (NCTC12856_00029).
2. UDP-glucuronate <=> UDP-D-galacturonate (R01385, EC 5.1.3.6). Catalysed by UDP-glucuronate 4-epimerase: rfbB_2 (NCTC12856_01738).

## Modules complete in this genome
  UDP-GlcA/GalA biosynthesis, UDP-Glc => UDP-GlcA => UDP-GalA (M00999)
